One subsystem of EMBL GEMs Rickettsia felis URRWXCal2 URRWXCal2 California 2, a genome-scale metabolic model of Rickettsia felis URRWXCal2 URRWXCal2 California 2: 22 reactions and 9 genes.
The model file names no subsystems; reactions are grouped by the subsystem or pathway that their identifiers have in BiGG, VMH, KEGG or MetaCyc, so a group may be only a fragment of its pathway.

- D-Ribulose 5-phosphate <-> D-Arabinose 5-phosphate in the cytosol. Arabinose-5-phosphate isomerase (EC 5.3.1.13), encoded by WP_011271050.1.
- N-acetylmuramate 6-phosphate + H2O -> N-Acetyl-D-glucosamine 6-phosphate + D-Lactate in the cytosol. N-acetylmuramate 6-phosphate hydrolase (EC 4.2.1.126), no gene assigned.
- N-Acetyl-D-glucosamine 6-phosphate + H2O -> Acetate + D-Glucosamine 6-phosphate in the cytosol. N-acetylglucosamine-6-phosphate deacetylase (EC 3.5.1.25), no gene assigned.
- N-Acetyl-D-mannosamine 6-phosphate <-> N-Acetyl-D-glucosamine 6-phosphate in the cytosol. N-acetylmannosamine 6-phosphate epimerase (EC 5.1.3.9), no gene assigned.
- N-Acetylneuraminate -> N-Acetyl-D-mannosamine + Pyruvate in the cytosol. N-Acetylneuraminate lyase (EC 4.1.3.3), no gene assigned.
- N-Acetyl-D-mannosamine + ATP -> N-Acetyl-D-mannosamine 6-phosphate + ADP + H+ in the cytosol. N-acetyl-D-mannosamine kinase (EC 2.7.1.60), no gene assigned.
- D Arabinose <-> D-Ribulose in the cytosol. L-fucose isomerase (EC 5.3.1.3), encoded by WP_011270815.1.
- H2O + Cyclic diguanosine monophosphate -> H+ + 5-Phosphoguanylyl(3->5)guanosine in the cytosol. 3,5-cyclic-nucleotide phosphodiesterase, encoded by WP_011270411.1 or WP_011271221.1 or WP_011271354.1.
- Butanoyl-CoA + FAD + H2O + NAD+ -> Acetoacetyl-CoA + FADH2 + H+ + NADH in the cytosol. Fatty acid oxidation (Butanoyl-CoA ), no gene assigned.
- Glycerol 3-phosphate + NADP+ <-> Dihydroxyacetone phosphate + H+ + NADPH in the cytosol. Glycerol-3-phosphate dehydrogenase (NADP) (EC 1.1.1.94), encoded by WP_011271007.1.
- ATP + D-Galactose <-> ADP + Alpha-D-Galactose 1-phosphate + H+ in the cytosol. Galactokinase (EC 2.7.1.6), no gene assigned.
- Glycolate + Ubiquinone-8 -> Glyoxylate + Ubiquinol-8 in the cytosol. Glycolate oxidase, no gene assigned.
- (3S)-3-Hydroxyadipyl-CoA + NAD+ <-> H+ + NADH + 3-Oxoadipyl-CoA in the cytosol. 3-hydroxyadipyl-CoA dehydrogenase (NAD+) (EC 1.1.1.35), no gene assigned.
- ATP + D-Mannose -> ADP + H+ + D-Mannose 6-phosphate in the cytosol. Hexokinase (D-mannose:ATP) (EC 2.7.1.7), no gene assigned.
- D-Mannose 1-phosphate <-> D-Mannose 6-phosphate in the cytosol. Phosphomannomutase (EC 5.4.2.8), encoded by WP_011271046.1.
- 2-Methylcitrate -> Cis-2-Methylaconitate + H2O in the cytosol. 2-methylcitrate dehydratase (EC 4.2.1.79), no gene assigned.
- Cis-2-Methylaconitate + H2O <-> Methylisocitrate in the cytosol. 2-methylisocitrate dehydratase (EC 4.2.1.99), encoded by WP_011271564.1.
- ATP + Alpha-D-Ribose 1-phosphate -> ADP + H+ + D-Ribose 1,5-bisphosphate in the cytosol. Ribose 1-phosphokinase, no gene assigned.
- ATP + D-Ribose 1,5-bisphosphate -> ADP + 5-Phospho-alpha-D-ribose 1-diphosphate in the cytosol. Ribose-1,5-bisphosphokinase (EC 2.7.4.23), no gene assigned.
- UDPglucose <-> UDPgalactose in the cytosol. UDPglucose 4-epimerase (EC 5.1.3.2), encoded by WP_011270871.1.
- 4-Methyl-2-oxopentanoate + CoA + Ferredoxin (oxidized form 4:2) <-> CO2 + H+ + Isovaleryl-CoA + Ferredoxin (reduced form 4:2) in the cytosol. 4-methyl-2-oxopentaoate dehydrogenase (ferredoxin), no gene assigned.
- (S)-3-Methyl-2-oxopentanoate + CoA + Ferredoxin (oxidized form 4:2) <-> CO2 + H+ + 2-Methylbutanoyl-CoA + Ferredoxin (reduced form 4:2) in the cytosol. 3-methyl-2-oxopentanoate dehydrogenase (ferredoxin), no gene assigned.

Subsystem: Alternate Carbon Metabolism